KDO(2)-lipid A biosynthesis in Sphingomonas baiyangensis

Class: Glycolipid biosynthesis. Proteins placed by automatic annotation (unreviewed entries).

Other members. Genes: acpP (FBR43_07900, A0A4U1L392)
